A KEGG organism pathway
Organism: Schizosaccharomyces pombe (fission yeast) (Eukaryotes > Fungi > Ascomycetes > Schizosaccharomycetes)
Projected from a reference pathway through KEGG orthologs, so not all of it need apply to this organism.

Reaction sequence 1:
(1) Sulfate <=> Adenylyl sulfate. ATP + Sulfate <=> Diphosphate + Adenylyl sulfate (R00529, EC 2.7.7.4). Catalysed by sulfate adenylyltransferase: sua1 (2540422).
(2) Adenylyl sulfate => 3'-Phosphoadenylyl sulfate. ATP + Adenylyl sulfate <=> ADP + 3'-Phosphoadenylyl sulfate (R00509, EC 2.7.1.25). Catalysed by adenylylsulfate kinase: met14 (2542359).
(3) 3'-Phosphoadenylyl sulfate => Sulfite. Thioredoxin + 3'-Phosphoadenylyl sulfate <=> Thioredoxin disulfide + Sulfite + Adenosine 3',5'-bisphosphate (R02021, EC 1.8.4.8). Catalysed by phosphoadenosine phosphosulfate reductase: met16 (2542836).
(4) Sulfite <=> Hydrogen sulfide. Hydrogen sulfide + 3 NADP+ + 3 H2O <=> Sulfite + 3 NADPH + 3 H+ (R00858, EC 1.8.1.2). Catalysed by sulfite reductase (NADPH) flavoprotein alpha-component: met10 (2538821); sulfite reductase (NADPH) hemoprotein beta-component: sir1 (2542920).

Reaction sequence 2:
(1) L-Serine => O-Acetyl-L-serine. L-Serine + Acetyl-CoA <=> O-Acetyl-L-serine + CoA (R00586, EC 2.3.1.30). Catalysed by serine O-acetyltransferase: SPOM_SPAC1039.08 (2542932).
(2) O-Acetyl-L-serine + Hydrogen sulfide => L-Cysteine. O-Acetyl-L-serine + Hydrogen sulfide <=> L-Cysteine + Acetate (R00897, EC 2.5.1.47). Catalysed by cysteine synthase: cys12 (2542583), cys11 (2540946); O-acetylhomoserine/O-acetylserine sulfhydrylase: met17 (2540849).

Further reactions:
  3'-Phosphoadenylyl sulfate => Adenylyl sulfate. 3'-Phosphoadenylyl sulfate + H2O <=> Adenylyl sulfate + Orthophosphate (R00508, EC 3.1.3.7). Catalysed by 3'(2'), 5'-bisphosphate nucleotidase: tol1 (2538954).
  O-Succinyl-L-homoserine + Hydrogen sulfide => Succinate + L-Homocysteine. O-Succinyl-L-homoserine + Hydrogen sulfide <=> L-Homocysteine + Succinate (R01288, EC 2.5.1.48). Catalysed by cystathionine gamma-synthase: met3 (2539747).
  Hydrogen sulfide => S-Sulfanylglutathione. Hydrogen sulfide + Glutathione + Quinone <=> S-Sulfanylglutathione + Hydroquinone (R11929, EC 1.8.5.8). Catalysed by eukaryotic sulfide quinone oxidoreductase: hmt2 (2540326).
  Thiosulfate => Sulfite. Thiosulfate + Cyanide ion <=> Sulfite + Thiocyanate (R01931, EC 2.8.1.1). Catalysed by thiosulfate/3-mercaptopyruvate sulfurtransferase: tum1 (5802714).
  L-Homoserine => O-Succinyl-L-homoserine. Succinyl-CoA + L-Homoserine <=> CoA + O-Succinyl-L-homoserine (R01777, EC 2.3.1.46). Catalysed by homoserine O-acetyltransferase/O-succinyltransferase: met6 (2540848).

Name of this pathway: Sulfur metabolism - Schizosaccharomyces pombe (fission yeast)
KEGG pathway spo00920
Class: Metabolism > Energy metabolism

Sulfur is an essential element for life and the metabolism of organic sulfur compounds plays an important role in the global sulfur cycle. Sulfur occurs in various oxidation states ranging from +6 in sulfate to -2 in sulfide (H2S). Sulfate reduction can occur in both an energy consuming assimilatory pathway and an energy producing dissimilatory pathway. The assimilatory pathway, which is found in a wide range of organisms, produces reduced sulfur compounds for the biosynthesis of S-containing amino acids and does not lead to direct excretion of sulfide. In the dissimilatory pathway, which is restricted to obligatory anaerobic bacterial and archaeal lineages, sulfate (or sulfur) is the terminal electron acceptor of the respiratory chain producing large quantities of inorganic sulfide. Both pathways start from the activation of sulfate by reaction with ATP to form adenylyl sulfate (APS). In the assimilatory pathway APS is converted to 3'-phosphoadenylyl sulfate (PAPS) and then reduced to sulfite, and sulfite is further reduced to sulfide by the assimilatory sulfite reductase. In the dissimilatory pathway APS is directly reduced to sulfite, and sulfite is further reduced to sulfide by the dissimilatory sulfite reductase. The capacity for oxidation of sulfur is quite widespread among bacteria and archaea, comprising phototrophs and chemolithoautotrophs. The SOX (sulfur-oxidation) system is a well-known sulfur oxidation pathway and is found in both photosynthetic and non-photosynthetic sulfur-oxidizing bacteria. Green sulfur bacteria and purple sulfur bacteria carry out anoxygenic photosynthesis with reduced sulfur compounds such as sulfide and elemental sulfur, as well as thiosulfate (in some species with the SOX system), as the electron donor for photoautotrophic growth. In some chemolithoautotrophic sulfur oxidizers (such as Thiobacillus denitrificans), it has been suggested that dissimilatory sulfur reduction enzymes operate in the reverse direction, forming a sulfur oxidation pathway from sulfite to APS and then to sulfate.

Modules complete in this genome:
  Cysteine biosynthesis, serine => cysteine (M00021)
  Assimilatory sulfate reduction, sulfate => H2S (M00176)
